Interferon Signaling

Organism: Danio rerio
Source: Reactome R-DRE-913531; GO: cytokine-mediated signaling pathway (GO:0019221)

Inferred computationally, by protein orthology, from the curated human pathway; names of forms and residue numbers follow that pathway's proteins.

Parent pathway: Cytokine Signaling in Immune system
Sub-pathways:
- Antiviral mechanism by IFN-stimulated genes
- Interferon alpha/beta signaling
- Modulation of host responses by IFN-stimulated genes
- Interferon gamma signaling

PMID: 15864272, 15607020, 14525967, 19059436, 18929502

Members (sub-pathways included) (98): 9295, 9847, A0A0N4SUD2, A0A0R4IPT3, A0A8M3AQW8, A0A8M9PST5, B8JI14, E7F220, E9QF26, F1QQ43, F1REK4, actb1, actb2, adar, atf6, camk2a, camk2d2, cdk1, cenps, cenpx, chuk, crfb1, crfb12, crfb4, dnajc3a, faap100, faap24, fanca, fancc, fance, fancf, fancg, fancl, fancm, fnta, fntb, gbp1, gbp4, hsc70, hsp70.1, hsp70.2, hsp70.3, hsp70l, hspa1b, hspa5, hspa8, ifi27.1, ifi27.2, ifi27.4, ifi27.6, ifi27.8, ifng1, ifngr1, ifngr1l, ifngr2, ifnlr1, ifnphi1, ifnphi2, ifnphi3, ifnphi4, ikbkb, ikbkg, il10ra, il20rb, il22ra2, ilf2, ilf3a, ilf3b, irf9, jak1, jak2b, kpnb1, map2k6, mapk1, mapk3, nck1b, npm1a, pggt1b, pim1, pkz, prkcda, prkra, ptpn2b, ptpn6, raf1a, rps27a, socs1a, socs3b, stat1a, stat2, sumo1, tarbp2, tp53, uba52, ubc, ybx1, ywhaqa, ywhaqb